A KEGG organism pathway
Organism: Postia placenta (Eukaryotes > Fungi > Basidiomycetes > Agaricomycetes)
Projected from a reference pathway through KEGG orthologs, so not all of it need apply to this organism.
Only part of this genome's gene assignments is listed here.

## Reactions
* Phosphoenolpyruvate + D-Erythrose 4-phosphate => 2-Dehydro-3-deoxy-D-arabino-heptonate 7-phosphate. Phosphoenolpyruvate + D-Erythrose 4-phosphate + H2O <=> 2-Dehydro-3-deoxy-D-arabino-heptonate 7-phosphate + Orthophosphate (R01826, EC 2.5.1.54). Catalysed by 3-deoxy-7-phosphoheptulonate synthase: POSPLDRAFT_86771, POSPLDRAFT_87455.
* 5-O-(1-Carboxyvinyl)-3-phosphoshikimate => Chorismate. 5-O-(1-Carboxyvinyl)-3-phosphoshikimate <=> Chorismate + Orthophosphate (R01714, EC 4.2.3.5). Catalysed by chorismate synthase: POSPLDRAFT_88936.
* Chorismate => Anthranilate. Chorismate + Ammonia <=> Anthranilate + Pyruvate + H2O (R00985, EC 4.1.3.27). Catalysed by anthranilate synthase component I: POSPLDRAFT_22578.
* Chorismate => Anthranilate. Chorismate + L-Glutamine <=> Anthranilate + Pyruvate + L-Glutamate (R00986, EC 4.1.3.27). Catalysed by anthranilate synthase component I: POSPLDRAFT_22578.
* Phenylpyruvate <=> L-Phenylalanine. L-Phenylalanine + 2-Oxoglutarate <=> Phenylpyruvate + L-Glutamate (R00694, EC 2.6.1.9). Catalysed by histidinol-phosphate aminotransferase: POSPLDRAFT_93087.
* 3-(4-Hydroxyphenyl)pyruvate <=> L-Tyrosine. L-Tyrosine + 2-Oxoglutarate <=> 3-(4-Hydroxyphenyl)pyruvate + L-Glutamate (R00734, EC 2.6.1.9). Catalysed by histidinol-phosphate aminotransferase: POSPLDRAFT_93087.

The pathway described above: Phenylalanine, tyrosine and tryptophan biosynthesis - Postia placenta
KEGG pathway ppl00400
Class: Metabolism > Amino acid metabolism
